Downregulation of ERBB2 signaling

Organism: Drosophila melanogaster
Source: Reactome R-DME-8863795

Inferred computationally, by protein orthology, from the curated human pathway; names of forms and residue numbers follow that pathway's proteins.

Parent pathway: Signaling by ERBB2
Sub-pathways:
- Downregulation of ERBB2:ERBB3 signaling

References, PMID: 19933325, 17210635, 21376233, 25081058, 12239347

Steps (the source gives no order):

Step 1. PTPN18 dephosphorylates ERBB2 at Y1196, Y1112 and Y1248
Equation: 3 H2O [cytosol] + Phosphorylated ERBB2:EGFR heterodimers:PTPN18 [plasma membrane] => Phosphorylated ERBB2(dephosphorylated at Y1196,Y1112 and Y1248):EGFR heterodimers:PTPN18 [plasma membrane] + 3 Pi [cytosol]
Catalyst: Phosphorylated ERBB2:EGFR heterodimers:PTPN18 [plasma membrane], protein tyrosine phosphatase activity (EC 3.1.3.48)
Where:
  Phosphorylated ERBB2:EGFR heterodimers:PTPN18 = complex of Ghost homologue of PTPN18, Phosphorylated ERBB2:EGFR heterodimers
  Phosphorylated ERBB2:EGFR heterodimers = any of EGF:p-6Y-EGFR:p-6Y,Y1112-ERBB2, EGF:p-6Y-EGFR:p-7Y,Y1112-ERBB2
  EGF:p-6Y-EGFR:p-6Y,Y1112-ERBB2 = complex of p-6Y,Y1112-ERBB2 (Egfr), EGF:p-6Y-EGFR
  p-6Y,Y1112-ERBB2 (Egfr): with O4'-phospho-L-tyrosine at 1023, O4'-phospho-L-tyrosine at 1112, O4'-phospho-L-tyrosine at 1139, O4'-phospho-L-tyrosine at 1196, O4'-phospho-L-tyrosine at 1221, O4'-phospho-L-tyrosine at 1222, O4'-phospho-L-tyrosine at 1248
  EGF:p-6Y-EGFR = complex of cue(971-1023), p-6Y-EGFR (Egfr)
  p-6Y-EGFR (Egfr): with O4'-phospho-L-tyrosine at 1016, O4'-phospho-L-tyrosine at 1069, O4'-phospho-L-tyrosine at 1092, O4'-phospho-L-tyrosine at 1110, O4'-phospho-L-tyrosine at 1172, O4'-phospho-L-tyrosine at 1197
  EGF:p-6Y-EGFR:p-7Y,Y1112-ERBB2 = complex of p-7Y,Y1112-ERBB2 (Egfr), EGF:p-6Y-EGFR
  p-7Y,Y1112-ERBB2 (Egfr): with O4'-phospho-L-tyrosine at 1023, O4'-phospho-L-tyrosine at 1112, O4'-phospho-L-tyrosine at 1139, O4'-phospho-L-tyrosine at 1196, O4'-phospho-L-tyrosine at 1221, O4'-phospho-L-tyrosine at 1222, O4'-phospho-L-tyrosine at 1248, O4'-phospho-L-tyrosine at 877
  Phosphorylated ERBB2(dephosphorylated at Y1196,Y1112 and Y1248):EGFR heterodimers:PTPN18 = complex of Ghost homologue of PTPN18, Phosphorylated ERBB2(dephosphorylated at Y1196,Y1112 and Y1248):EGFR heterodimers
  Phosphorylated ERBB2(dephosphorylated at Y1196,Y1112 and Y1248):EGFR heterodimers = any of EGF:p-6Y-EGFR:p-Y1023,Y1139,Y1221,Y1222-ERBB2, EGF:p-6Y-EGFR:p-Y877,Y1023,Y1139,Y1221,Y1222-ERBB2
  EGF:p-6Y-EGFR:p-Y1023,Y1139,Y1221,Y1222-ERBB2 = complex of EGF:p-6Y-EGFR, p-Y1023,Y1139,Y1221,Y1222-ERBB2 (Egfr)
  p-Y1023,Y1139,Y1221,Y1222-ERBB2 (Egfr): with O4'-phospho-L-tyrosine at 1023, O4'-phospho-L-tyrosine at 1139, O4'-phospho-L-tyrosine at 1221, O4'-phospho-L-tyrosine at 1222
  EGF:p-6Y-EGFR:p-Y877,Y1023,Y1139,Y1221,Y1222-ERBB2 = complex of p-Y877,Y1023,Y1139,Y1221,Y1222-ERBB2 (Egfr), EGF:p-6Y-EGFR
  p-Y877,Y1023,Y1139,Y1221,Y1222-ERBB2 (Egfr): with O4'-phospho-L-tyrosine at 877, O4'-phospho-L-tyrosine at 1023, O4'-phospho-L-tyrosine at 1139, O4'-phospho-L-tyrosine at 1221, O4'-phospho-L-tyrosine at 1222
References, PMID: 25081058, 14660651

Step 2. MATK (CSK homologous kinase) binds phosphorylated ERBB2
Equation: MATK (Csk) [cytosol] + p-ERBB2 heterodimers [plasma membrane] => p-ERBB2 heterodimers:MATK [plasma membrane]
Where:
  p-ERBB2 heterodimers = any of p-6Y-ERBB2 heterodimers, Autophosphorylated p-Y877-ERBB2 heterodimers
  p-6Y-ERBB2 heterodimers = any of EGF:p-6Y-EGFR:p-6Y,Y1112-ERBB2, NRG1/2:p-10Y-ERBB3:p-Y-ERBB2, NRGs/EGFLs:p-ERBB4:p-6Y-ERBB2
  NRG1/2:p-10Y-ERBB3:p-Y-ERBB2 = complex of p-Y-ERBB2 (Egfr), NRG1/2:p-10Y-ERBB3
  p-Y-ERBB2 (Egfr): with O4'-phospho-L-tyrosine
  NRG1/2:p-10Y-ERBB3 = complex of vn(112-404), p-10Y-ERBB3-1 (Egfr)
  p-10Y-ERBB3-1 (Egfr): with O4'-phospho-L-tyrosine at 1328, O4'-phospho-L-tyrosine at 1054, O4'-phospho-L-tyrosine at 1197, O4'-phospho-L-tyrosine at 1199, O4'-phospho-L-tyrosine at 1222, O4'-phospho-L-tyrosine at 1224, O4'-phospho-L-tyrosine at 1260, O4'-phospho-L-tyrosine at 1262, O4'-phospho-L-tyrosine at 1276, O4'-phospho-L-tyrosine at 1289
  NRGs/EGFLs:p-ERBB4:p-6Y-ERBB2 = any of NRGs/EGFLs:p-ERBB4cyt2:p-6Y-ERBB2, NRGs/EGFLs:p-ERBB4cyt1:p-6Y-ERBB2
  NRGs/EGFLs:p-ERBB4cyt2:p-6Y-ERBB2 = complex of NRGs/EGF-like ligands:p-ERBB4cyt2, p-6Y-ERBB2 (Egfr)
  NRGs/EGF-like ligands:p-ERBB4cyt2 = complex of p-Y1172,Y1226-ERBB4 JM-A CYT-2 isoform (Egfr), vn(20-241)
  p-Y1172,Y1226-ERBB4 JM-A CYT-2 isoform (Egfr): with O4'-phospho-L-tyrosine at 1172, O4'-phospho-L-tyrosine at 1226
  p-6Y-ERBB2 (Egfr): with O4'-phospho-L-tyrosine at 1023, O4'-phospho-L-tyrosine at 1139, O4'-phospho-L-tyrosine at 1196, O4'-phospho-L-tyrosine at 1221, O4'-phospho-L-tyrosine at 1222, O4'-phospho-L-tyrosine at 1248
  NRGs/EGFLs:p-ERBB4cyt1:p-6Y-ERBB2 = complex of NRGs/EGF-like ligands:p-ERBB4cyt1, p-6Y-ERBB2 (Egfr)
  NRGs/EGF-like ligands:p-ERBB4cyt1 = complex of p-ERBB4cyt1, vn(20-241)
  p-ERBB4cyt1 = any of p-Y1056,Y1188,Y1242-ERBB4 JM-A CYT-1 isoform (Egfr), p-Y1046,Y1178,Y1232-ERBB4 JM-B CYT-1 isoform (Egfr)
  p-Y1056,Y1188,Y1242-ERBB4 JM-A CYT-1 isoform (Egfr): with O4'-phospho-L-tyrosine at 1056, O4'-phospho-L-tyrosine at 1188, O4'-phospho-L-tyrosine at 1242
  p-Y1046,Y1178,Y1232-ERBB4 JM-B CYT-1 isoform (Egfr): with O4'-phospho-L-tyrosine at 1046, O4'-phospho-L-tyrosine at 1178, O4'-phospho-L-tyrosine at 1232
  Autophosphorylated p-Y877-ERBB2 heterodimers = any of EGF:p-6Y-EGFR:p-7Y,Y1112-ERBB2, NRG1/2:p-10Y-ERBB3:p-Y,877-ERBB2, NRGs/EGFLs:p-ERBB4:p-7Y-ERBB2
  NRG1/2:p-10Y-ERBB3:p-Y,877-ERBB2 = complex of p-Y,Y877-ERBB2 (Egfr), NRG1/2:p-10Y-ERBB3
  p-Y,Y877-ERBB2 (Egfr): with O4'-phospho-L-tyrosine, O4'-phospho-L-tyrosine at 877
  NRGs/EGFLs:p-ERBB4:p-7Y-ERBB2 = any of NRGs/EGFLs:p-ERBB4cyt1:p-7Y-ERBB2, NRGs/EGFLs:p-ERBB4cyt2:p-7Y-ERBB2
  NRGs/EGFLs:p-ERBB4cyt1:p-7Y-ERBB2 = complex of NRGs/EGF-like ligands:p-ERBB4cyt1, p-7Y-ERBB2 (Egfr)
  p-7Y-ERBB2 (Egfr): with O4'-phospho-L-tyrosine at 1023, O4'-phospho-L-tyrosine at 1139, O4'-phospho-L-tyrosine at 1196, O4'-phospho-L-tyrosine at 1221, O4'-phospho-L-tyrosine at 1222, O4'-phospho-L-tyrosine at 1248, O4'-phospho-L-tyrosine at 877
  NRGs/EGFLs:p-ERBB4cyt2:p-7Y-ERBB2 = complex of p-7Y-ERBB2 (Egfr), NRGs/EGF-like ligands:p-ERBB4cyt2
  p-ERBB2 heterodimers:MATK = complex of MATK (Csk), p-ERBB2 heterodimers
References, PMID: 9461599
Follows, from another pathway: Trans-autophosphorylation of p-Y877-ERBB2 heterodimers (in Signaling by ERBB2); Trans-autophosphorylation of ERBB2 heterodimers (in Signaling by ERBB2)

Step 3. CUL5 mediates ubiquitination of ERBB2
Equation: ERBB2:ERBIN:HSP90:CDC37 [plasma membrane] + ubiquitin [cytosol] => Ub-ERBB2:ERBIN:HSP90:CDC37 [plasma membrane]
Catalyst: CUL5 [cytosol], ubiquitin-protein transferase activity (EC 6.3.2.19)
Where:
  ERBB2:ERBIN:HSP90:CDC37 = complex of Ghost homologue of ERBIN, HSP90, ERBB2 (Egfr), CDC37
  HSP90 = complex of 2 HSP90AA1 (Hsp83)
  CDC37 (as a complex) = complex of 2 CDC37
  ubiquitin = any of UBI-P63E 12 (RpL40), Ubi-p5E(1-76), UBI-P63E 1, UBI-P63E 2, UBI-P63E 3, UBI-P63E 11 (RpS27A), RpS27A(77-152)
  Ub-ERBB2:ERBIN:HSP90:CDC37 = complex of Ghost homologue of ERBIN, ubiquitin, HSP90, ERBB2 (Egfr), CDC37
References, PMID: 19933325

Step 4. CHIP (STUB1) mediates ubiquitination of ERBB2
Equation: ERBB2:ERBIN:HSP90:CDC37 [plasma membrane] + 2 ubiquitin [cytosol] => Ub-ERBB2:ERBIN:Ub-HSP90:CDC37 [plasma membrane]
Catalyst: STUB1 [cytosol], ubiquitin-protein transferase activity (EC 6.3.2.19)
Where:
  Ub-ERBB2:ERBIN:Ub-HSP90:CDC37 = complex of Ghost homologue of ERBIN, 2 ubiquitin, HSP90, ERBB2 (Egfr), CDC37
References, PMID: 12239347

Participating genes (sub-pathways included) (15): Akt, Cdc37, Csk, Cul5, Egfr, Hsp83, RpL40, RpS27A, STUB1, Ubi-p5E, Ubi-p63E, Usp8, cue, elgi, vn